Target: C4h12orf60
Organism: Rattus norvegicus (translated from human by orthology)
Evidence: text mining, prediction, high-throughput screens or automatic expansion of pathway diagrams; not curated as such by hand
Identifier: Q4KLZ4
Protein name: Uncharacterized protein C12orf60 homolog

Text-mined or predicted regulation:
E2f4 regulates transcription of C4h12orf60 [HTRIdb, PAZAR, DoRothEA confidence D; PMID 17531812]
Transcription factors without a cited paper, each regulates transcription of C4h12orf60: A0A8I5ZMQ8, Ets1, Fos, Foxa1, Gata2, Gata3, Hnf4a, Tfap2c [PAZAR, DoRothEA confidence D]; Cebpz [ReMap, DoRothEA confidence D]